Vitamin B2 metabolism in Flavobacterium frigidarium
Subsystem of Flavobacterium_frigidarium_S25_bc21_testmultiplegenomes (TheMEMOLab/SalmonMicrobialGenomeAtlas_SMGA), a genome-scale metabolic model of Flavobacterium frigidarium. It holds 10 reactions and 10 genes.

1. 3,4-Dihydroxy-2-butanone-4-phosphate synthase, EC 4.1.99.12
   D-ribulose 5-phosphate(2-) → 3,4-dihydroxy-2-butanone 4-phosphate + Formate + H+  (cytosol)
   Genes: Flavobacterium_frigidarium_S25_bc21__testmultiplegenomes.RAST.CDS.578 or Flavobacterium_frigidarium_S25_bc21__testmultiplegenomes.RAST.CDS.3299

2. riboflavin synthase, EC 2.5.1.78, 2.5.1.9
   4-(1-D-Ribitylamino)-5-aminouracil + 3,4-dihydroxy-2-butanone 4-phosphate → 6,7-Dimethyl-8-(1-D-ribityl)lumazine + 2 H2O + phosphate  (cytosol)
   Genes: Flavobacterium_frigidarium_S25_bc21__testmultiplegenomes.RAST.CDS.971

3. riboflavin synthase, EC 2.5.1.9
   2 6,7-Dimethyl-8-(1-D-ribityl)lumazine → 4-(1-D-Ribitylamino)-5-aminouracil + Riboflavin  (cytosol)
   Genes: Flavobacterium_frigidarium_S25_bc21__testmultiplegenomes.RAST.CDS.1940

4. Riboflavin Kinase, EC 2.7.1.26
   ATP + Riboflavin → ADP + FMN + H+  (cytosol)
   Genes: Flavobacterium_frigidarium_S25_bc21__testmultiplegenomes.RAST.CDS.1528

5. FMN Adenylyltransferase, EC 2.7.7.2
   ATP + FMN + H+ → FAD + Diphosphate  (cytosol)
   Genes: Flavobacterium_frigidarium_S25_bc21__testmultiplegenomes.RAST.CDS.1528

6. GTP cyclohydrolase II
   GTP + 3 H2O → 2,5-Diamino-6-hydroxy-4-(5-phosphoribosylamino)-pyrimidine + Formate + 2 H+ + Diphosphate  (cytosol)
   Genes: Flavobacterium_frigidarium_S25_bc21__testmultiplegenomes.RAST.CDS.578

7. diaminohydroxyphosphoribosylaminopyrimidine deaminase
   2,5-Diamino-6-hydroxy-4-(5-phosphoribosylamino)-pyrimidine + H2O + H+ → 5-Amino-6-(5-phosphoribosylamino)uracil + Ammonium  (cytosol)
   Genes: Flavobacterium_frigidarium_S25_bc21__testmultiplegenomes.RAST.CDS.2443

8. 5-amino-6-(5-phosphoribosylamino)uracil reductase, EC 1.1.1.193
   5-Amino-6-(5-phosphoribosylamino)uracil + H+ + NADPH → 5-Amino-6-(5-phosphoribitylamino)uracil + NADP+  (cytosol)
   Genes: Flavobacterium_frigidarium_S25_bc21__testmultiplegenomes.RAST.CDS.2443

9. GTP diphosphokinase, EC 2.7.6.5
   ATP + GTP → AMP + Guanosine 3-diphosphate 5-triphosphate + H+  (cytosol)
   Genes: Flavobacterium_frigidarium_S25_bc21__testmultiplegenomes.RAST.CDS.2486

10. 5-Nucleotidase (dTMP), EC 3.1.3.35, 3.1.3.5, 3.1.3.89
   H2O + NMN → phosphate + N-Ribosylnicotinamide  (cytosol)
   Genes: (Flavobacterium_frigidarium_S25_bc21__testmultiplegenomes.RAST.CDS.2870 or Flavobacterium_frigidarium_S25_bc21__testmultiplegenomes.RAST.CDS.2869) or Flavobacterium_frigidarium_S25_bc21__testmultiplegenomes.RAST.CDS.1275

Genes: Flavobacterium_frigidarium_S25_bc21__testmultiplegenomes.RAST.CDS.2443, Flavobacterium_frigidarium_S25_bc21__testmultiplegenomes.RAST.CDS.578, Flavobacterium_frigidarium_S25_bc21__testmultiplegenomes.RAST.CDS.3299, Flavobacterium_frigidarium_S25_bc21__testmultiplegenomes.RAST.CDS.1528, Flavobacterium_frigidarium_S25_bc21__testmultiplegenomes.RAST.CDS.2486, Flavobacterium_frigidarium_S25_bc21__testmultiplegenomes.RAST.CDS.2870, Flavobacterium_frigidarium_S25_bc21__testmultiplegenomes.RAST.CDS.2869, Flavobacterium_frigidarium_S25_bc21__testmultiplegenomes.RAST.CDS.1275, Flavobacterium_frigidarium_S25_bc21__testmultiplegenomes.RAST.CDS.971, Flavobacterium_frigidarium_S25_bc21__testmultiplegenomes.RAST.CDS.1940